Chromatin organisation > post-translational histone modification > histone deacetylation > HD1 histone deacetylase family
Daucus carota, MapMan bin assignment (PLAZA 5.0)

Identifier: 12.3.2.1
Parent bin: Chromatin organisation > post-translational histone modification > histone deacetylation
Child terms with annotated genes: Chromatin organisation > post-translational histone modification > histone deacetylation > HD1 histone deacetylase family > class-I histone deacetylase activities (26); Chromatin organisation > post-translational histone modification > histone deacetylation > HD1 histone deacetylase family > class-II histone deacetylase (4); Chromatin organisation > post-translational histone modification > histone deacetylation > HD1 histone deacetylase family > class-III histone deacetylase (1)

Chromatin organisation > post-translational histone modification > histone deacetylation > HD1 histone deacetylase family > class-I histone deacetylase activities (26):
DCAR_006889 DCAR_013350 DCAR_019498 DCAR_011183 DCAR_026166 DCAR_019123 DCAR_025494 DCAR_012753 DCAR_006452 DCAR_008576 DCAR_022965 DCAR_018202 DCAR_019948 DCAR_006713 DCAR_012802 DCAR_013351 DCAR_018526 DCAR_008368 DCAR_006156 DCAR_026572 DCAR_019507 DCAR_025360 DCAR_007116 DCAR_026167 DCAR_013349
DCAR_009623

Chromatin organisation > post-translational histone modification > histone deacetylation > HD1 histone deacetylase family > class-II histone deacetylase (4):
DCAR_018202, DCAR_001205, DCAR_023185, DCAR_011558

Chromatin organisation > post-translational histone modification > histone deacetylation > HD1 histone deacetylase family > class-III histone deacetylase (1):
DCAR_004431
